Styrene degradation - Kitasatospora setae
KEGG pathway ksk00643
Organism: Kitasatospora setae (Prokaryotes > Bacteria > Actinomycetota > Kitasatospora)
Projected from a reference pathway through KEGG orthologs, so not all of it need apply to this organism.
Class: Metabolism > Xenobiotics biodegradation and metabolism

Reactions
- Homogentisate => 4-Maleylacetoacetate. Homogentisate + Oxygen <=> 4-Maleylacetoacetate (R02519, EC 1.13.11.5). Catalysed by homogentisate 1,2-dioxygenase: KSE_61810.
- 4-Fumarylacetoacetate => Fumarate + Acetoacetate. Acetoacetate + Fumarate <=> 4-Fumarylacetoacetate + H2O (R01364, EC 3.7.1.2). Catalysed by fumarylacetoacetase: fah (KSE_61790).
- Acrylamide => Acrylic acid. Acrylic acid + Ammonia <=> Acrylamide + H2O (R05551, EC 3.5.1.4). Catalysed by amidase: KSE_10730.
- 2-Phenylacetamide => Phenylacetic acid. 2-Phenylacetamide + H2O <=> Phenylacetic acid + Ammonia (R02540, EC 3.5.1.4). Catalysed by amidase: KSE_10730.
